Glycolysis / Gluconeogenesis in Pontibacter roseus DSM 17521
Subsystem of EMBL GEMs Pontibacter roseus DSM 17521, a genome-scale metabolic model of Pontibacter roseus DSM 17521. It holds 21 reactions and 27 genes.
The model file names no subsystems; reactions are grouped by the subsystem or pathway that their identifiers have in BiGG, VMH, KEGG or MetaCyc, so a group may be only a fragment of its pathway.

reaction | equation | compartment | EC | gene rule | PMID
Alcohol dehydrogenase (ethanol, NADP) | Ethanol + NADP+ <=> Acetaldehyde + H+ + NADPH | cytosol | 1.1.1.1, 1.1.1.184, 1.1.1.2 | WP_018476969.1 or WP_018477510.1 | -
Enolase | D-Glycerate 2-phosphate <=> H2O + Phosphoenolpyruvate | cytosol | 4.2.1.11 | WP_018476868.1 | -
Pyruvate kinase | ADP + H+ + Phosphoenolpyruvate => ATP + Pyruvate | cytosol | 2.7.1.40 | WP_018477239.1 or WP_018479420.1 or WP_026236215.1 | -
L-lactate dehydrogenase | L-Lactate + NAD+ <=> H+ + NADH + Pyruvate | cytosol | 1.1.1.27 | - | -
Glycine-cleavage complex | NAD+ + Dihydrolipolprotein => H+ + NADH + Lipoylprotein | cytosol | 1.8.1.4 | WP_018480007.1 | -
Hexokinase (D-glucose:ATP) | ATP + D-Glucose => ADP + D-Glucose 6-phosphate + H+ | cytosol | 2.7.1.2 | WP_018479440.1 | -
Glucose-6-phosphate isomerase | D-Glucose 6-phosphate <=> D-Fructose 6-phosphate | cytosol | 5.3.1.9 | WP_018478098.1 | -
Phosphofructokinase | ATP + D-Fructose 6-phosphate => ADP + D-Fructose 1,6-bisphosphate + H+ | cytosol | 2.7.1.11 | WP_026236320.1 or WP_026236434.1 | -
Fructose-bisphosphate aldolase | D-Fructose 1,6-bisphosphate <=> Dihydroxyacetone phosphate + Glyceraldehyde 3-phosphate | cytosol | 4.1.2.13 | WP_018478092.1 or WP_018479605.1 | -
Triose-phosphate isomerase | Dihydroxyacetone phosphate <=> Glyceraldehyde 3-phosphate | cytosol | 5.3.1.1 | WP_018478508.1 or WP_026236542.1 | -
Glyceraldehyde-3-phosphate dehydrogenase | Glyceraldehyde 3-phosphate + NAD+ + Phosphate <=> 3-Phospho-D-glyceroyl phosphate + H+ + NADH | cytosol | 1.2.1.59 | WP_018478335.1 | -
Glyceraldehyde-3-phosphate dehydrogenase (NAD(P)+) (phosphorylating) | 3-Phospho-D-glyceroyl phosphate + H+ + NADPH => Glyceraldehyde 3-phosphate + NADP+ + Phosphate | cytosol | 1.2.1.59 | WP_018478335.1 | -
Phosphoglycerate kinase | 3-Phospho-D-glycerate + ATP <=> 3-Phospho-D-glyceroyl phosphate + ADP | cytosol | 2.7.2.3 | WP_018478508.1 | -
Fructose-bisphosphatase | D-Fructose 1,6-bisphosphate + H2O => D-Fructose 6-phosphate + Phosphate | cytosol | 3.1.3.11 | WP_018476328.1 or WP_018477189.1 | -
PEPCK re | GTP + Oxaloacetate => CO2 + GDP + Phosphoenolpyruvate | cytosol | 4.1.1.32 | WP_018477822.1 | -
Phosphoglycerate mutase | D-Glycerate 2-phosphate <=> 3-Phospho-D-glycerate | cytosol | 5.4.2.12 | WP_018477523.1 or WP_018478666.1 or WP_026236110.1 | -
1,4-alpha-glucan branching enzyme (glycogen -> bglycogen) | Glycogen => Branching glycogen | cytosol | 2.4.1.18 | WP_083919466.1 | -
Glycogen debranching enzyme (bglycogen -> glycogen) | Branching glycogen => Glycogen | cytosol | 2.4.1.18 | WP_018479019.1 | -
Glycogen phosphorylase | Glycogen + Phosphate => D-Glucose 1-phosphate | cytosol | - | WP_018479189.1 or WP_083919466.1 | -
Glucose-1-phosphate adenylyltransferase | ATP + D-Glucose 1-phosphate + H+ => ADPglucose + Diphosphate | cytosol | 2.7.7.27 | - | -
Glycogen synthase (ADPGlc) | ADPglucose => ADP + Glycogen + H+ | cytosol | 2.4.1.21 | WP_018476431.1 or WP_018479830.1 | -